Hexose metabolism in Helcococcus ovis

Class: Carbohydrate metabolism. Proteins placed by automatic annotation (unreviewed entries).

Member: aldose 1-epimerase (EC 5.1.3.3). Genes: EQF91_07615 (A0A4R9C0Y5)
  alpha-D-glucose = beta-D-glucose [RHEA:10264]
